A KEGG organism pathway
Organism: Mesomycoplasma bovoculi (Prokaryotes > Bacteria > Mycoplasmatota > Mesomycoplasma)
Genes are placed on KEGG's reference pathway by orthology. The organism may not use every step.

Reactions
- Tetrahydrofolate <=> 5,10-Methylenetetrahydrofolate. 5,10-Methylenetetrahydrofolate + Glycine + H2O <=> Tetrahydrofolate + L-Serine (R00945, EC 2.1.2.1). Catalysed by glycine hydroxymethyltransferase: glyA (MYB_02375).
- L-Methionine => S-Adenosyl-L-methionine. Orthophosphate + Diphosphate + S-Adenosyl-L-methionine <=> ATP + L-Methionine + H2O (R00177, EC 2.5.1.6). Catalysed by S-adenosylmethionine synthetase: metK (MYB_00865).

Other genes on the map
- MYB_00280: dihydrolipoyl dehydrogenase [K00382; EC 1.8.1.4]
- pdhD (MYB_01370): dihydrolipoyl dehydrogenase [K00382; EC 1.8.1.4]

Name of this pathway: One carbon pool by folate - Mesomycoplasma bovoculi
KEGG pathway mbc00670
Class: Metabolism > Metabolism of cofactors and vitamins
